MapMan bin: Phytohormone action > strigolactone > biosynthesis
Species: Panicum hallii
Database: MapMan bin assignment (PLAZA 5.0)
Identifier: 11.9.1
Parent bin: Phytohormone action > strigolactone
Child terms with annotated genes: Phytohormone action > strigolactone > biosynthesis > carotenoid isomerase (DWARF27) (1); Phytohormone action > strigolactone > biosynthesis > carotenoid cleavage dioxygenase (CCD7) (1); Phytohormone action > strigolactone > biosynthesis > carotenoid cleavage dioxygenase (CCD8) (3); Phytohormone action > strigolactone > biosynthesis > monooxygenase (MAX1) (4); Phytohormone action > strigolactone > biosynthesis > oxidoreductase (LBO) (1)

Phytohormone action > strigolactone > biosynthesis > carotenoid isomerase (DWARF27) (1):
- Pahal.8G218600

Phytohormone action > strigolactone > biosynthesis > carotenoid cleavage dioxygenase (CCD7) (1):
Pahal.7G243700

Phytohormone action > strigolactone > biosynthesis > carotenoid cleavage dioxygenase (CCD8) (3):
- Pahal.8G104400
- Pahal.5G161800
- Pahal.5G161700

Phytohormone action > strigolactone > biosynthesis > monooxygenase (MAX1) (4):
- Pahal.1G091400
- Pahal.4G108700
- Pahal.5G191900
- Pahal.5G192000

Phytohormone action > strigolactone > biosynthesis > oxidoreductase (LBO) (1):
Pahal.5G027600
